phospholipid biosynthesis I

Organism: Yersinia pestis CO92
Source: YPES214092Cyc 21.5 (computationally predicted pathway/genome database)

Identifier: PHOSLIPSYN-PWY
Synonyms: phospholipid biosynthesis
Pathway class: Phospholipid Biosynthesis
Sub-pathways: cardiolipin biosynthesis III; CDP-diacylglycerol biosynthesis II; phosphatidylethanolamine biosynthesis I; cardiolipin biosynthesis I; CDP-diacylglycerol biosynthesis I
Linked pathways: dihydroxyacetone phosphate -> glycolysis I (from glucose-6P)
Evidence: computational

Reactions in order:
[CDP-diacylglycerol biosynthesis II]
1. dihydroxyacetone phosphate + NAD(P)H + H+ => sn-glycerol 3-phosphate + NAD(P)+ (EC 1.1.1.94; GLYC3PDEHYDROGBIOSYN-RXN)
   enzyme: NAD(P)H-dependent glycerol-3-phosphate dehydrogenase, encoded by gpsA (YPO0068)
2. an acyl-[acyl-carrier protein] + sn-glycerol 3-phosphate => a 1-acyl-sn-glycerol 3-phosphate + a holo-[acyl-carrier protein] (EC 2.3.1.15; RXN-10462)
   enzyme: glycerol-3-phosphate acyltransferase PlsX, encoded by plsX (YPO1596)
   enzyme: glycerol-3-phosphate acyltransferase PlsY, encoded by YPO0647
   enzyme: glycerol-3-phosphate acyltransferase, encoded by plsB (YPO0312)
3. a 1-acyl-sn-glycerol 3-phosphate + an acyl-[acyl-carrier protein] => a 1,2-diacyl-sn-glycerol 3-phosphate + a holo-[acyl-carrier protein] (EC 2.3.1.51; 1-ACYLGLYCEROL-3-P-ACYLTRANSFER-RXN)
   enzyme: acyltransferase, encoded by parF (YPO0672)
4. CTP + a 1,2-diacyl-sn-glycerol 3-phosphate + H+ => a CDP-diacylglycerol + diphosphate (EC 2.7.7.41; CDPDIGLYSYN-RXN)
   enzyme: CDP-diglyceride synthase, encoded by cdsA (YPO1050)
   enzyme: phosphatidate cytidylyltransferase, encoded by ynbB (YPO2816)
[phosphatidylethanolamine biosynthesis I]
5. a CDP-diacylglycerol + L-serine => CMP + a 3-O-sn-phosphatidyl-L-serine + H+ (EC 2.7.8.8; PHOSPHASERSYN-RXN)
   enzyme: phosphatidylserine synthase, encoded by pssA (YPO3273)
6. a 3-O-sn-phosphatidyl-L-serine + H+ => an L-1-phosphatidylethanolamine + CO2 (EC 4.1.1.65; PHOSPHASERDECARB-RXN)
   enzyme: phosphatidylserine decarboxylase, encoded by psd (YPO0364)
[cardiolipin biosynthesis III]
7. a CDP-diacylglycerol + sn-glycerol 3-phosphate => CMP + 1-(3-sn-phosphatidyl)-sn-glycerol 3-phosphate + H+ (EC 2.7.8.5; PHOSPHAGLYPSYN-RXN)
   enzyme: phosphatidylglycerophosphate synthetase, encoded by pgsA (YPO1867)
8. 1-(3-sn-phosphatidyl)-sn-glycerol 3-phosphate + H2O => an L-1-phosphatidyl-sn-glycerol + phosphate (EC 3.1.3.27; PGPPHOSPHA-RXN)
   enzyme: phosphatidylglycerophosphatase B, encoded by pgpB (YPO2223)
   enzyme: phosphatidylglycerophosphatase A, encoded by pgpA (YPO3179)
9. an L-1-phosphatidyl-sn-glycerol + an L-1-phosphatidylethanolamine => a cardiolipin + ethanolamine (EC 2.7.8.41; RXN0-7012)
   enzyme: cardiolipin synthetase, encoded by cls (YPO2188)
[cardiolipin biosynthesis I]
10. 2 L-1-phosphatidyl-sn-glycerol => a cardiolipin + glycerol (EC 2.7.8; CARDIOLIPSYN-RXN)
   enzyme: cardiolipin synthetase, encoded by cls (YPO2188)
   follows step 8
[CDP-diacylglycerol biosynthesis I]
11. a long-chain acyl-CoA + sn-glycerol 3-phosphate => a 1-acyl-sn-glycerol 3-phosphate + coenzyme A (EC 2.3.1.15; RXN-1381)
   enzyme: glycerol-3-phosphate acyltransferase, encoded by plsB (YPO0312)
   enzyme: glycerol-3-phosphate acyltransferase PlsX, encoded by plsX (YPO1596)
   enzyme: glycerol-3-phosphate acyltransferase PlsY, encoded by YPO0647
   follows step 1
12. a long-chain acyl-CoA + a 1-acyl-sn-glycerol 3-phosphate => a 1,2-diacyl-sn-glycerol 3-phosphate + coenzyme A (EC 2.3.1.51; RXN-1623)
   enzyme: acyltransferase, encoded by parF (YPO0672)

Genes (13): gpsA, plsX, plsY, plsB, YPO_RS04335, cdsA, YPO_RS15050, pssA, asd, pgsA, pgpB, pgpA, cls
